A KEGG organism pathway
Organism: Mannheimia haemolytica USDA-ARS-USMARC-183 (Prokaryotes > Bacteria > other Gammaproteobacteria > Mannheimia)
Genes are placed on KEGG's reference pathway by orthology. The organism may not use every step.

Reactions
Phenylpyruvate <=> L-Phenylalanine. L-Phenylalanine + 2-Oxoglutarate <=> Phenylpyruvate + L-Glutamate (R00694, EC 2.6.1.1, 2.6.1.9). Catalysed by aspartate aminotransferase: D650_11570; histidinol-phosphate aminotransferase: D650_15890, D650_4600.

Name of this pathway: Phenylalanine metabolism - Mannheimia haemolytica USDA-ARS-USMARC-183
KEGG pathway mhq00360
Class: Metabolism > Amino acid metabolism
